PWY66-429 in Chordaria linearis
Subsystem of 16bestgem Chordaria linearis, a genome-scale metabolic model of Chordaria linearis. It holds 4 reactions and 22 genes.

1. Acetyl-CoA:carbon-dioxide ligase (ADP-forming)
   ATP + acetyl-CoA + hydrogencarbonate => ADP + phosphate + malonyl-CoA + H+  (cytosol)
   Genes: (C_linearis_contig5_11572_1) or (C_linearis_contig49_11384_1) or (C_linearis_contig2_4849_1) or (C_linearis_contig31_8260_1) or (C_linearis_contig152_3461_1 and C_linearis_contig176_4132_1) or (C_linearis_contig176_4132_1) or (C_linearis_contig152_3461_1)

2. malonyl-ACP:[acyl-carrier-protein] transferase
   malonyl-CoA + a soluble [acyl-carrier protein] => CoA + a malonyl-[acp]  (cytosol)
   Genes: C_linearis_contig30_8119_1

3. Acyl-[acyl-carrier-protein]:malonyl-[acyl-carrier-protein]
   an acetyl-[acp] + a malonyl-[acp] + H+ => a soluble [acyl-carrier protein] + an acetoacetyl-[acp] + CO2  (cytosol)
   Genes: (C_linearis_contig3_7564_1) or (C_linearis_contig25_6485_1) or (C_linearis_contig25_6445_1) or (C_linearis_contig3_7564_1 and C_linearis_contig25_6485_1 and C_linearis_contig25_6445_1) or (C_linearis_contig3_7564_1 and C_linearis_contig25_6445_1) or (C_linearis_contig45_10890_1 and C_linearis_contig45_10889_1) or (C_linearis_contig68_14081_1) or (C_linearis_contig45_10891_1) or (C_linearis_contig29_7309_1) or (C_linearis_contig3_7565_1) or (C_linearis_contig2_4990_1)

4. S-acetyltransferase
   acetyl-CoA + a soluble [acyl-carrier protein] <=> CoA + an acetyl-[acp]  (cytosol)
   Genes: (C_linearis_contig34_8792_1) or (C_linearis_contig56_12562_1) or (C_linearis_contig14_2891_1) or (C_linearis_contig4_9755_1) or (C_linearis_contig62_13472_1)

Genes: C_linearis_contig3_7564_1, C_linearis_contig25_6485_1, C_linearis_contig25_6445_1, C_linearis_contig45_10890_1, C_linearis_contig45_10889_1, C_linearis_contig68_14081_1, C_linearis_contig45_10891_1, C_linearis_contig29_7309_1, C_linearis_contig3_7565_1, C_linearis_contig2_4990_1, C_linearis_contig5_11572_1, C_linearis_contig49_11384_1, C_linearis_contig2_4849_1, C_linearis_contig31_8260_1, C_linearis_contig152_3461_1, C_linearis_contig176_4132_1, C_linearis_contig34_8792_1, C_linearis_contig56_12562_1, C_linearis_contig14_2891_1, C_linearis_contig4_9755_1, C_linearis_contig62_13472_1, C_linearis_contig30_8119_1